Organism: Intestinibaculum porci. Proteins placed by automatic annotation (unreviewed entries).

Other members. Genes: SG0102_11000 (A0A3G9J5T2)

Pathway: tricarboxylic acid cycle (carbohydrate metabolism) in Intestinibaculum porci.
